# Biosynthesis of various plant secondary metabolites - Streptomyces cinereoruber
KEGG pathway scin00999
Organism: Streptomyces cinereoruber (Prokaryotes > Bacteria > Actinomycetota > Streptomyces)
Projected from a reference pathway through KEGG orthologs, so not all of it need apply to this organism.
Class: Metabolism > Biosynthesis of other secondary metabolites

## Reactions
* L-Methionine => S-Adenosyl-L-methionine. Orthophosphate + Diphosphate + S-Adenosyl-L-methionine <=> ATP + L-Methionine + H2O (R00177, EC 2.5.1.6). Catalysed by S-adenosylmethionine synthetase: CP977_06340.
* cis-beta-D-Glucosyl-2-hydroxycinnamate => cis-2-Hydroxycinnamate. cis-beta-D-Glucosyl-2-hydroxycinnamate + H2O <=> cis-2-Hydroxycinnamate + D-Glucose (R04998, EC 3.2.1.21). Catalysed by beta-glucosidase: CP977_29535, CP977_33030, CP977_10870; beta-glucosidase: CP977_29635, CP977_31740, CP977_04375.
